AMP biosynthesis via salvage pathway in Hypericibacter adhaerens

Class: Purine metabolism. Proteins placed by automatic annotation (unreviewed entries).

Sub-pathway: AMP from ADP
Step 1 of 1: adenylate kinase (EC 2.7.4.3). Genes: adk (FRZ61_18340, A0A5J6MZ70)
  AMP + ATP = 2 ADP [RHEA:12973]

Sub-pathway: AMP from adenine
Step 1 of 1: adenine phosphoribosyltransferase (EC 2.4.2.7). Genes: apt (FRZ61_12920, A0A5J6MW77)
  AMP + diphosphate = 5-phospho-alpha-D-ribose 1-diphosphate + adenine [RHEA:16609]
